A KEGG organism pathway
Organism: Momordica charantia (bitter melon) (Eukaryotes > Plants > Eudicots > Cucumber family)
The steps and any description are KEGG's general ones. This genome's genes are matched to them by orthology.

[Reaction sequence 1 (genes listed for only part of it)]
Step 1: UDP-N-acetyl-alpha-D-glucosamine => UDP-3-O-(3-hydroxytetradecanoyl)-N-acetylglucosamine. (3R)-3-Hydroxytetradecanoyl-[acyl-carrier protein] + UDP-N-acetyl-alpha-D-glucosamine <=> Acyl-carrier protein + UDP-3-O-(3-hydroxytetradecanoyl)-N-acetylglucosamine (R04567, EC 2.3.1.129). Catalysed by UDP-N-acetylglucosamine acyltransferase: LPXA (111016437).
Step 2: UDP-3-O-(3-hydroxytetradecanoyl)-N-acetylglucosamine => UDP-3-O-(3-hydroxytetradecanoyl)-D-glucosamine. UDP-3-O-(3-hydroxytetradecanoyl)-N-acetylglucosamine + H2O <=> UDP-3-O-(3-hydroxytetradecanoyl)-D-glucosamine + Acetate (R04587, EC 3.5.1.108). Catalysed by UDP-3-O-[3-hydroxymyristoyl] N-acetylglucosamine deacetylase: 111024398.
Step 3: UDP-3-O-(3-hydroxytetradecanoyl)-D-glucosamine => UDP-2,3-bis(3-hydroxytetradecanoyl)glucosamine. UDP-3-O-(3-hydroxytetradecanoyl)-D-glucosamine + (3R)-3-Hydroxytetradecanoyl-[acyl-carrier protein] <=> UDP-2,3-bis(3-hydroxytetradecanoyl)glucosamine + Acyl-carrier protein (R04550, EC 2.3.1.191). Catalysed by UDP-3-O-[3-hydroxymyristoyl] glucosamine N-acyltransferase: 111012505.
Step 4: UDP-2,3-bis(3-hydroxytetradecanoyl)glucosamine => Lipid X. Reaction R04549. No gene is listed for this step.
Step 5: UDP-2,3-bis(3-hydroxytetradecanoyl)glucosamine + Lipid X => Lipid A disaccharide. UDP-2,3-bis(3-hydroxytetradecanoyl)glucosamine + Lipid X <=> UDP + Lipid A disaccharide (R04606, EC 2.4.1.182). Catalysed by lipid-A-disaccharide synthase: LPXB (111018109).
Step 6: Lipid A disaccharide => 2,3,2'3'-Tetrakis(3-hydroxytetradecanoyl)-D-glucosaminyl-1,6-beta-D-glucosamine 1,4'-bisphosphate. ATP + Lipid A disaccharide <=> ADP + 2,3,2'3'-Tetrakis(3-hydroxytetradecanoyl)-D-glucosaminyl-1,6-beta-D-glucosamine 1,4'-bisphosphate (R04657, EC 2.7.1.130). Catalysed by tetraacyldisaccharide 4'-kinase: LPXK (111010580).
Step 7: 2,3,2'3'-Tetrakis(3-hydroxytetradecanoyl)-D-glucosaminyl-1,6-beta-D-glucosamine 1,4'-bisphosphate => 3-Deoxy-D-manno-octulosonyl-lipid IV(A). 2,3,2'3'-Tetrakis(3-hydroxytetradecanoyl)-D-glucosaminyl-1,6-beta-D-glucosamine 1,4'-bisphosphate + CMP-3-deoxy-D-manno-octulosonate <=> 3-Deoxy-D-manno-octulosonyl-lipid IV(A) + CMP (R04658, EC 2.4.99.12). Catalysed by 3-deoxy-D-manno-octulosonic-acid transferase: KDTA (111013736).
Step 8: 3-Deoxy-D-manno-octulosonyl-lipid IV(A) => KDO2-lipid IVA. 3-Deoxy-D-manno-octulosonyl-lipid IV(A) + CMP-3-deoxy-D-manno-octulosonate <=> KDO2-lipid IVA + CMP (R05074, EC 2.4.99.13). Catalysed by 3-deoxy-D-manno-octulosonic-acid transferase: KDTA.
Step 9: KDO2-lipid IVA => Lauroyl-KDO2-lipid IV(A). Reaction R05146. No gene is listed for this step.
Step 10: Lauroyl-KDO2-lipid IV(A) => KDO2-lipid A. Reaction R05075. No gene is listed for this step.

[Further reactions]
  3-Deoxy-D-manno-octulosonyl-lipid IV(A) + CMP-3-deoxy-D-manno-octulosonate <=> Di[3-deoxy-D-manno-octulosonyl]-lipid IV(A) + CMP (R06285, EC 2.4.99.13). Catalysed by 3-deoxy-D-manno-octulosonic-acid transferase: KDTA.

The pathway described above: Lipopolysaccharide biosynthesis - Momordica charantia (bitter melon)
KEGG pathway mcha00540
Class: Metabolism > Glycan biosynthesis and metabolism
